Protein glycosylation in Halomicrobium zhouii

Class: Protein modification. Proteins placed by automatic annotation (unreviewed entries).

Other members. Genes: SAMN05216559_0740 (A0A1I6KFW7), SAMN05216559_3050 (A0A1I6LSS3)
